GDP-alpha-D-mannose biosynthesis in Daphnia atkinsoni

Class: Nucleotide-sugar biosynthesis. Proteins placed by automatic annotation (unreviewed entries).

Sub-pathway: alpha-D-mannose 1-phosphate from D-fructose 6-phosphate
Step 1 of 2: mannose-6-phosphate isomerase (EC 5.3.1.8). Genes: EOG090X07LH (A0A4Y7M1H4)
  D-mannose 6-phosphate = D-fructose 6-phosphate [RHEA:12356]
Step 2 of 2: phosphomannomutase (EC 5.4.2.8). Genes: EOG090X0BFR (A0A4Y7LW60)
  alpha-D-mannose 1-phosphate = D-mannose 6-phosphate [RHEA:11140]
